Organism: Beta vulgaris
Source: MapMan bin assignment (PLAZA 5.0)

Genes assigned to this bin (2):
- EL10Ac5g11220
- EL10Ac6g14660

MapMan bin: Secondary metabolism > phenolics > flavonoid biosynthesis > flavonol glycosides > flavonol-3-O-glycoside rhamnosyltransferase
Identifier: 9.2.2.7.3
Parent bin: Secondary metabolism > phenolics > flavonoid biosynthesis > flavonol glycosides
